Vitamin B6 metabolism in Gottschalkia acidurici 9a
Subsystem of AGORA2 Gottschalkia acidurici 9a, a genome-scale metabolic model of Gottschalkia acidurici 9a, version 2.01. It holds 3 reactions and 3 genes.
Reactions are grouped by the subsystem they have in other AGORA2 strains.

1. 4-Hydroxy-L-threonine synthase (4HTHRS), EC 4.2.3.1
   Water + O-Phospho-4-hydroxy-L-threonine -> 4-Hydroxy-L-threonine + hydrogenphosphate  (cytoplasm)
   Genes: Gottschalkia_acidurici_9a__.RAST.CDS.69
   MetaNetX MNXR239

2. Erythrose 4-phosphate dehydrogenase (E4PD), EC 1.2.1.72
   D-Erythrose 4-phosphate + Water + Nicotinamide adenine dinucleotide <-> 4-Phospho-D-erythronate + 2 proton + Nicotinamide adenine dinucleotide - reduced  (cytoplasm)
   Genes: Gottschalkia_acidurici_9a__.RAST.CDS.1107
   MetaNetX MNXR1822

3. Pyridoxine biosynthesis glutamine amidotransferase (PLPS), EC 2.4.2.-
   Glyceraldehyde 3-phosphate + L-glutamine + D-ribulose 5-phosphate(2-) -> L-glutamate + 3 Water + proton + hydrogenphosphate + Pyridoxal 5-phosphate  (cytoplasm)
   Genes: Gottschalkia_acidurici_9a__.RAST.CDS.1860
   MetaNetX MNXR79873